Styrene degradation - Pseudoduganella albidiflava
KEGG pathway mali00643
Organism: Pseudoduganella albidiflava (Prokaryotes > Bacteria > Betaproteobacteria > Pseudoduganella)
The steps and any description are KEGG's general ones. This genome's genes are matched to them by orthology.
Only part of this genome's gene assignments is listed here.
Class: Metabolism > Xenobiotics biodegradation and metabolism

[Reactions]
Homogentisate => 4-Maleylacetoacetate. Homogentisate + Oxygen <=> 4-Maleylacetoacetate (R02519, EC 1.13.11.5). Catalysed by homogentisate 1,2-dioxygenase: EYF70_17420.
4-Maleylacetoacetate <=> 4-Fumarylacetoacetate (R03181, EC 5.2.1.2). Catalysed by maleylacetoacetate isomerase: maiA (EYF70_06380).
4-Fumarylacetoacetate => Fumarate + Acetoacetate. Acetoacetate + Fumarate <=> 4-Fumarylacetoacetate + H2O (R01364, EC 3.7.1.2). Catalysed by fumarylacetoacetase: fahA (EYF70_17425).
